# Selenocompound metabolism - Desulfovibrio mangrovi
KEGG pathway psyf00450
Organism: Desulfovibrio mangrovi (Prokaryotes > Bacteria > Thermodesulfobacteriota > Desulfovibrio)
Derived from the reference map by orthology, which does not show that the pathway is active here.
Only part of this genome's gene assignments is listed here.
Class: Metabolism > Metabolism of other amino acids

[Reactions]
* Hydrogen selenide => Selenophosphoric acid. ATP + Hydrogen selenide + H2O <=> AMP + Selenophosphoric acid + Orthophosphate (R03595, EC 2.7.9.3). Catalysed by selenide, water dikinase: selD (N1030_06335).
* L-Seryl-tRNA(Sec) + Selenophosphoric acid => L-Selenocysteinyl-tRNA(Sec). L-Seryl-tRNA(Sec) + Selenophosphoric acid <=> L-Selenocysteinyl-tRNA(Sec) + Orthophosphate (R08219, EC 2.9.1.1). Catalysed by L-seryl-tRNA(Ser) seleniumtransferase: selA (N1030_09075).
* Selenate => Adenylyl selenate. ATP + Selenate <=> Diphosphate + Adenylyl selenate (R04929, EC 2.7.7.4). Catalysed by sulfate adenylyltransferase: sat (N1030_06505).
* L-Selenocystathionine => Selenohomocysteine. L-Selenocystathionine + H2O <=> Selenohomocysteine + Ammonia + Pyruvate (R04941, EC 4.4.1.13). Catalysed by cysteine-S-conjugate beta-lyase: N1030_13045.
* Selenohomocysteine => L-Selenomethionine. Selenohomocysteine + 5-Methyltetrahydropteroyltri-L-glutamate <=> L-Selenomethionine + Tetrahydropteroyltri-L-glutamate (R09365, EC 2.1.1.13). Catalysed by 5-methyltetrahydrofolate--homocysteine methyltransferase: N1030_05745.
* L-Selenomethionine => Selenomethionyl-tRNA(Met). ATP + L-Selenomethionine + tRNA(Met) <=> AMP + Diphosphate + Selenomethionyl-tRNA(Met) (R04773, EC 6.1.1.10). Catalysed by methionyl-tRNA synthetase: metG (N1030_02300).
* Selenite => Hydrogen selenide. Hydrogen selenide + 3 NADP+ + 3 H2O <=> Selenite + 3 NADPH + 5 H+ (R03596, EC 1.8.1.9). Catalysed by thioredoxin reductase (NADPH): trxB (N1030_04665), N1030_05905, N1030_11785.
* Methylselenic acid => Methaneselenol. 2 NADPH + 2 H+ + Methylselenic acid <=> 2 NADP+ + 2 H2O + Methaneselenol (R09372, EC 1.8.1.9). Catalysed by thioredoxin reductase (NADPH): trxB, N1030_05905, N1030_11785.
